Hexose metabolism in Marmota marmota marmota

Class: Carbohydrate metabolism. Proteins placed by automatic annotation (unreviewed entries).

Member: hexokinase (EC 2.7.1.1); glucokinase (EC 2.7.1.2). Genes: HKDC1 (A0A8C5Z2F1), HK1 (A0A8C5Z390)
  D-glucose + ATP = D-glucose 6-phosphate + ADP + H(+) [RHEA:17825]
  a D-hexose + ATP = a D-hexose 6-phosphate + ADP + H(+) [RHEA:22740]
Member: hexokinase (EC 2.7.1.1); glucokinase (EC 2.7.1.2). Genes: HK3 (A0A8C5YRA7), Hk2 (A0A8C5YW91)
  D-glucose + ATP = D-glucose 6-phosphate + ADP + H(+) [RHEA:17825]
  a D-hexose + ATP = a D-hexose 6-phosphate + ADP + H(+) [RHEA:22740]
  D-fructose + ATP = D-fructose 6-phosphate + ADP + H(+) [RHEA:16125]
Member: hexokinase (EC 2.7.1.1); glucokinase (EC 2.7.1.2). Genes: GCK (A0A8C5ZEL6)
  D-glucose + ATP = D-glucose 6-phosphate + ADP + H(+) [RHEA:17825]
  a D-hexose + ATP = a D-hexose 6-phosphate + ADP + H(+) [RHEA:22740]
  D-fructose + ATP = D-fructose 6-phosphate + ADP + H(+) [RHEA:16125]
  D-mannose + ATP = D-mannose 6-phosphate + ADP + H(+) [RHEA:11028]
